Lipoate biosynthesis in Verrucomicrobium spinosum DSM 4136 JCM 18804

Genome GCF_000172155.1 (Verrucomicrobiota); 2 of 3 orthologous groups present.

- LipA, Lipoate synthase (COG0320; EC 2.8.1.8): VSP_RS17120 (WP_009962189.1, 300 aa)
  [[Fe-S] cluster scaffold protein carrying a second [4Fe-4S](2+) cluster] + N(6)-octanoyl-L-lysyl-[protein] + 2 oxidized [2Fe-2S]-[ferredoxin] + 2 S-adenosyl-L-methionine + 4 H(+) = [[Fe-S] cluster scaffold protein] + N(6)-[(R)-dihydrolipoyl]-L-lysyl-[protein] + 4 Fe(3+) + 2 hydrogen sulfide + 2 5'-deoxyadenosine + 2 L-methionine + 2 reduced [2Fe-2S]-[ferredoxin]
- LplA, Lipoate-protein ligase A (COG0095; EC 6.3.1.20): VSP_RS36015 (WP_009962308.1, 245 aa)
  L-lysyl-[lipoyl-carrier protein] + (R)-lipoate + ATP = N(6)-[(R)-lipoyl]-L-lysyl-[lipoyl-carrier protein] + AMP + diphosphate + H(+)
Not found in this genome: LipB (COG0321)
